# Fructose and mannose metabolism - Enterobacter chuandaensis
KEGG pathway echu00051
Organism: Enterobacter chuandaensis (Prokaryotes > Bacteria > Enterobacteria > Enterobacter)
Derived from the reference map by orthology, which does not show that the pathway is active here.
Only part of this genome's gene assignments is listed here.
Class: Metabolism > Carbohydrate metabolism

GDP-Man biosynthesis, Fru-6P => GDP-Man (module M01000, complete in this genome)
Step 1: D-Fructose 6-phosphate <=> D-Mannose 6-phosphate. D-Mannose 6-phosphate <=> D-Fructose 6-phosphate (R00772, EC 5.3.1.8). Catalysed by mannose-6-phosphate isomerase: manA (RQP59_10065).
Step 2: D-Mannose 6-phosphate <=> D-Mannose 1-phosphate (R01818, EC 5.4.2.8). Catalysed by phosphomannomutase: cpsG (RQP59_15670).
Step 3: D-Mannose 1-phosphate => GDP-mannose. Reaction R00885.

Further reactions
- GDP-mannose => GDP-4-dehydro-6-deoxy-D-mannose. GDP-mannose <=> GDP-4-dehydro-6-deoxy-D-mannose + H2O (R00888, EC 4.2.1.47). Catalysed by GDPmannose 4,6-dehydratase: gmd (RQP59_15695).
- D-Fructose => D-Fructose 6-phosphate. ATP + D-Fructose <=> ADP + D-Fructose 6-phosphate (R00760, EC 2.7.1.4). Catalysed by fructokinase: RQP59_12645.
- D-Fructose 6-phosphate => D-Fructose 1,6-bisphosphate. ATP + D-Fructose 6-phosphate <=> ADP + D-Fructose 1,6-bisphosphate (R00756, EC 2.7.1.11). Catalysed by 6-phosphofructokinase 1: pfkA (RQP59_23235); 6-phosphofructokinase 2: pfkB (RQP59_09430).
- D-Fructose 1,6-bisphosphate => D-Fructose 6-phosphate. D-Fructose 1,6-bisphosphate + H2O <=> D-Fructose 6-phosphate + Orthophosphate (R00762, EC 3.1.3.11). Catalysed by fructose-1,6-bisphosphatase II: glpX (RQP59_23195); fructose-1,6-bisphosphatase I: fbp (RQP59_02720).
- D-Fructose 1,6-bisphosphate <=> D-Glyceraldehyde 3-phosphate. D-Fructose 1,6-bisphosphate <=> Glycerone phosphate + D-Glyceraldehyde 3-phosphate (R01068, EC 4.1.2.13). Catalysed by fructose-bisphosphate aldolase, class II: fbaA (RQP59_19430); fructose-bisphosphate aldolase, class I: fbaB (RQP59_15840).
- D-Glyceraldehyde 3-phosphate <=> Glycerone phosphate (R01015, EC 5.3.1.1). Catalysed by triosephosphate isomerase (TIM): tpiA (RQP59_23215).
- D-Fructose 1-phosphate <=> Glycerone phosphate + D-Glyceraldehyde (R02568, EC 4.1.2.13). Catalysed by fructose-bisphosphate aldolase, class II: fbaA; fructose-bisphosphate aldolase, class I: fbaB.
- D-Fructose 1-phosphate => D-Fructose 1,6-bisphosphate. ATP + D-Fructose 1-phosphate <=> ADP + D-Fructose 1,6-bisphosphate (R13203, EC 2.7.1.56). Catalysed by 1-phosphofructokinase: fruK (RQP59_16140).
- D-Fructose => D-Fructose 1-phosphate. Protein N(pi)-phospho-L-histidine + D-Fructose <=> Protein histidine + D-Fructose 1-phosphate (R03232, EC 2.7.1.202). Catalysed by fructose PTS system EIIBC or EIIC component: RQP59_02820, fruA (RQP59_16135).
- D-Mannose => D-Mannose 6-phosphate. Protein N(pi)-phospho-L-histidine + D-Mannose <=> Protein histidine + D-Mannose 6-phosphate (R02630, EC 2.7.1.191). Catalysed by mannose PTS system EIIAB component: manX (RQP59_10965); mannose PTS system EIIC component: manY (RQP59_10960); mannose PTS system EIID component: RQP59_10955.
- L-Rhamnulose => L-Rhamnulose 1-phosphate. ATP + L-Rhamnulose <=> ADP + L-Rhamnulose 1-phosphate (R03014, EC 2.7.1.5). Catalysed by rhamnulokinase: rhaB (RQP59_23285).
- L-Rhamnulose 1-phosphate => (S)-Lactaldehyde + Glycerone phosphate. L-Rhamnulose 1-phosphate <=> Glycerone phosphate + (S)-Lactaldehyde (R02263, EC 4.1.2.19). Catalysed by rhamnulose-1-phosphate aldolase: rhaD (RQP59_23295).
- alpha-D-Glucose <=> D-Fructose (R00878, EC 5.3.1.5). Catalysed by xylose isomerase: xylA (RQP59_00855).
- D-Sorbitol => Sorbitol 6-phosphate. Protein N(pi)-phospho-L-histidine + D-Sorbitol <=> Protein histidine + Sorbitol 6-phosphate (R05820, EC 2.7.1.198). Catalysed by glucitol/sorbitol PTS system EIIA component: srlB (RQP59_18425); glucitol/sorbitol PTS system EIIB component: RQP59_18420; glucitol/sorbitol PTS system EIIC component: srlA (RQP59_18415).
- D-Mannitol 1-phosphate <=> D-Fructose 6-phosphate. D-Mannitol 1-phosphate + NAD+ <=> D-Fructose 6-phosphate + NADH + H+ (R00758, EC 1.1.1.17). Catalysed by mannitol-1-phosphate 5-dehydrogenase: mtlD (RQP59_00740).
- D-Mannitol 1-phosphate <=> Mannitol. D-Mannitol 1-phosphate + H2O <=> Mannitol + Orthophosphate (R02167, EC 3.1.3.22). Catalysed by mannitol-1-/sugar-/sorbitol-6-/2-deoxyglucose-6-phosphatase: hxpB (RQP59_09410).
- Mannitol => D-Mannitol 1-phosphate. Protein N(pi)-phospho-L-histidine + Mannitol <=> Protein histidine + D-Mannitol 1-phosphate (R02704, EC 2.7.1.197). Catalysed by mannitol PTS system EIICBA or EIICB component: RQP59_00745.

Modules complete in this genome
- GDP-Man biosynthesis, Fru-6P => GDP-Man (M01000)
